Organism: Chthonomonas calidirosea T49. Proteins placed by automatic annotation (unreviewed entries).

Sub-pathway: alpha-ribazole from 5,6-dimethylbenzimidazole
Step 1 of 2: nicotinate-nucleotide--dimethylbenzimidazole phosphoribosyltransferase (EC 2.4.2.21). Genes: cobT (CCALI_00156, S0ESA5)
  5,6-dimethylbenzimidazole + nicotinate beta-D-ribonucleotide = alpha-ribazole 5'-phosphate + nicotinate + H(+) [RHEA:11196]

Pathway: alpha-ribazole biosynthesis (nucleoside biosynthesis) in Chthonomonas calidirosea T49.
